Siroheme biosynthesis in Affinirhizobium straminoryzae

Class: Porphyrin-containing compound metabolism. Proteins placed by automatic annotation (unreviewed entries).

Sub-pathway: sirohydrochlorin from precorrin-2
Step 1 of 1: precorrin-2 dehydrogenase (EC 1.3.1.76). Genes: cobA (FNA46_11680, A0A549TAE7)
  precorrin-2 + NAD(+) = sirohydrochlorin + NADH + 2 H(+) [RHEA:15613]

Not placed at a step:
Other members. Genes: cobA (FNA46_16625, A0A549T5E6)
